Organism: Cupriavidus taiwanensis LMG 19424. Proteins placed by automatic annotation (unreviewed entries).

Sub-pathway: L-threonine from L-aspartate
Step 1 of 5: aspartate kinase (EC 2.7.2.4). Genes: lysC (RALTA_A1203, B3R4D5)
  L-aspartate + ATP = 4-phospho-L-aspartate + ADP [RHEA:23776]
Step 2 of 5: aspartate-semialdehyde dehydrogenase (EC 1.2.1.11). Genes: asd (RALTA_A2116, B3R119)
  L-aspartate 4-semialdehyde + phosphate + NADP(+) = 4-phospho-L-aspartate + NADPH + H(+) [RHEA:24284]
Step 5 of 5: threonine synthase (EC 4.2.3.1). Genes: thrC (RALTA_A1809, B3R2N3)
  O-phospho-L-homoserine + H2O = L-threonine + phosphate [RHEA:10840]

Not placed at a step:
Other members. Genes: hom (RALTA_A1810, B3R2N4)

Pathway: L-threonine biosynthesis (amino-acid biosynthesis) in Cupriavidus taiwanensis LMG 19424.
